# Redox homeostasis > enzymatic reactive oxygen scavenging > superoxide dismutase activities

Organism: Erigeron canadensis
Source: MapMan bin assignment (PLAZA 5.0)

Redox homeostasis > enzymatic reactive oxygen scavenging > superoxide dismutase activities > iron superoxide dismutase (FSD) (2):
ECA233G2169 ECA246G1500

Redox homeostasis > enzymatic reactive oxygen scavenging > superoxide dismutase activities > manganese superoxide dismutase (MSD) (2):
ECA233G6173, ECA238G4669

Redox homeostasis > enzymatic reactive oxygen scavenging > superoxide dismutase activities > copper/zinc superoxide dismutase (CSD) (4):
ECA238G1616, ECA233G0579, ECA238G0961, ECA233G4942

Redox homeostasis > enzymatic reactive oxygen scavenging > superoxide dismutase activities > copper chaperone (CCS) (1):
ECA233G4179

Identifier: 10.2.1
Parent bin: Redox homeostasis > enzymatic reactive oxygen scavenging
Child terms with annotated genes: Redox homeostasis > enzymatic reactive oxygen scavenging > superoxide dismutase activities > iron superoxide dismutase (FSD) (2); Redox homeostasis > enzymatic reactive oxygen scavenging > superoxide dismutase activities > manganese superoxide dismutase (MSD) (2); Redox homeostasis > enzymatic reactive oxygen scavenging > superoxide dismutase activities > copper/zinc superoxide dismutase (CSD) (4); Redox homeostasis > enzymatic reactive oxygen scavenging > superoxide dismutase activities > copper chaperone (CCS) (1)
